Organism: Acidobacterium capsulatum ATCC 51196. Proteins placed by automatic annotation (unreviewed entries).

Member: pyridoxal 5'-phosphate synthase (glutamine hydrolyzing) (EC 4.3.3.6). Genes: pdxS (ACP_0459, C1F0W0)
  aldehydo-D-ribose 5-phosphate + D-glyceraldehyde 3-phosphate + L-glutamine = pyridoxal 5'-phosphate + L-glutamate + phosphate + 3 H2O + H(+) [RHEA:31507]
Member: pyridoxal 5'-phosphate synthase (glutamine hydrolyzing) (EC 4.3.3.6); glutaminase (EC 3.5.1.2). Genes: pdxT (ACP_0458, C1F0V9)
  aldehydo-D-ribose 5-phosphate + D-glyceraldehyde 3-phosphate + L-glutamine = pyridoxal 5'-phosphate + L-glutamate + phosphate + 3 H2O + H(+) [RHEA:31507]
  L-glutamine + H2O = L-glutamate + NH4(+) [RHEA:15889]

Pathway: pyridoxal 5'-phosphate biosynthesis (cofactor biosynthesis) in Acidobacterium capsulatum ATCC 51196.
